Cytoskeleton organisation > microtubular network > microtubule dynamics > microtubule (MT) plus-end-tracking > MT plus-end-tracking protein (EB1)
Aegilops tauschii, MapMan bin assignment (PLAZA 5.0)

Identifier: 20.1.5.1.1
Parent bin: Cytoskeleton organisation > microtubular network > microtubule dynamics > microtubule (MT) plus-end-tracking

Genes assigned to this bin (2):
- AET1Gv20440500
- AET2Gv21149000
